Pathway: Phenylalanine, tyrosine and tryptophan biosynthesis - Corynebacterium uterequi
KEGG pathway cut00400
Organism: Corynebacterium uterequi (Prokaryotes > Bacteria > Actinomycetota > Corynebacterium)
Genes are placed on KEGG's reference pathway by orthology. The organism may not use every step.
Class: Metabolism > Amino acid metabolism

## Tryptophan biosynthesis, chorismate => tryptophan (module M00023, complete in this genome)
1) Chorismate => Anthranilate. Chorismate + Ammonia <=> Anthranilate + Pyruvate + H2O (R00985, EC 4.1.3.27). Catalysed by anthranilate synthase component I: CUTER_11030; anthranilate synthase component II: trpG (CUTER_11035). Alternatively: Chorismate + L-Glutamine <=> Anthranilate + Pyruvate + L-Glutamate (R00986, EC 4.1.3.27). Catalysed by anthranilate synthase component I: CUTER_11030; anthranilate synthase component II: trpG.
2) Anthranilate <=> N-(5-Phospho-D-ribosyl)anthranilate. N-(5-Phospho-D-ribosyl)anthranilate + Diphosphate <=> Anthranilate + 5-Phospho-alpha-D-ribose 1-diphosphate (R01073, EC 2.4.2.18). Catalysed by anthranilate phosphoribosyltransferase: trpD (CUTER_11040).
3) N-(5-Phospho-D-ribosyl)anthranilate <=> 1-(2-Carboxyphenylamino)-1-deoxy-D-ribulose 5-phosphate (R03509, EC 5.3.1.24). Catalysed by indole-3-glycerol phosphate synthase / phosphoribosylanthranilate isomerase: CUTER_11045; phosphoribosyl isomerase A: hisA (CUTER_07140).
4) 1-(2-Carboxyphenylamino)-1-deoxy-D-ribulose 5-phosphate <=> Indoleglycerol phosphate. 1-(2-Carboxyphenylamino)-1-deoxy-D-ribulose 5-phosphate <=> Indoleglycerol phosphate + CO2 + H2O (R03508, EC 4.1.1.48). Catalysed by indole-3-glycerol phosphate synthase: CUTER_07115; indole-3-glycerol phosphate synthase / phosphoribosylanthranilate isomerase: CUTER_11045.
5) Indoleglycerol phosphate <=> L-Tryptophan. L-Serine + Indoleglycerol phosphate <=> L-Tryptophan + D-Glyceraldehyde 3-phosphate + H2O (R02722, EC 4.2.1.20). Catalysed by tryptophan synthase alpha chain: trpA (CUTER_11055); tryptophan synthase beta chain: trpB (CUTER_11050).

## Shikimate pathway, phosphoenolpyruvate + erythrose-4P => chorismate (module M00022, partly present)
1) Phosphoenolpyruvate + D-Erythrose 4-phosphate => 2-Dehydro-3-deoxy-D-arabino-heptonate 7-phosphate. Phosphoenolpyruvate + D-Erythrose 4-phosphate + H2O <=> 2-Dehydro-3-deoxy-D-arabino-heptonate 7-phosphate + Orthophosphate (R01826, EC 2.5.1.54). Catalysed by 3-deoxy-7-phosphoheptulonate synthase: aroG (CUTER_07470).
2) 2-Dehydro-3-deoxy-D-arabino-heptonate 7-phosphate => 3-Dehydroquinate. 2-Dehydro-3-deoxy-D-arabino-heptonate 7-phosphate <=> 3-Dehydroquinate + Orthophosphate (R03083, EC 4.2.3.4). Catalysed by 3-dehydroquinate synthase: aroB (CUTER_06050).
3) 3-Dehydroquinate <=> 3-Dehydroshikimate. 3-Dehydroquinate <=> 3-Dehydroshikimate + H2O (R03084, EC 4.2.1.10). Catalysed by 3-dehydroquinate dehydratase II: CUTER_06045.
4) 3-Dehydroshikimate <=> Shikimate. Reaction R02413. No gene is listed for this step.
5) Shikimate => Shikimate 3-phosphate. ATP + Shikimate <=> ADP + Shikimate 3-phosphate (R02412, EC 2.7.1.71). Catalysed by shikimate kinase: aroK (CUTER_06055).
6) Shikimate 3-phosphate <=> 5-O-(1-Carboxyvinyl)-3-phosphoshikimate. Phosphoenolpyruvate + Shikimate 3-phosphate <=> Orthophosphate + 5-O-(1-Carboxyvinyl)-3-phosphoshikimate (R03460, EC 2.5.1.19). Catalysed by 3-phosphoshikimate 1-carboxyvinyltransferase: aroA (CUTER_02600).
7) 5-O-(1-Carboxyvinyl)-3-phosphoshikimate => Chorismate. 5-O-(1-Carboxyvinyl)-3-phosphoshikimate <=> Chorismate + Orthophosphate (R01714, EC 4.2.3.5). Catalysed by chorismate synthase: aroC (CUTER_06060).

## Phenylalanine biosynthesis, chorismate => phenylpyruvate => phenylalanine (module M00024, partly present)
1) Chorismate <=> Prephenate (R01715, EC 5.4.99.5). Catalysed by chorismate mutase: CUTER_03360.
2) Prephenate => Phenylpyruvate. Prephenate <=> Phenylpyruvate + H2O + CO2 (R01373, EC 4.2.1.51). Catalysed by prephenate dehydratase: pheA (CUTER_10555).
3) Phenylpyruvate <=> L-Phenylalanine. L-Phenylalanine + 2-Oxoglutarate <=> Phenylpyruvate + L-Glutamate (R00694, EC 2.6.1.9). Catalysed by histidinol-phosphate aminotransferase: pat (CUTER_00540), hisC (CUTER_07160).

## Tyrosine biosynthesis, chorismate => HPP => tyrosine (module M00025, partly present)
1) Chorismate <=> Prephenate. Reaction R01715 (CUTER_03360), as in step 1 of module M00024.
2) Prephenate <=> 3-(4-Hydroxyphenyl)pyruvate. Prephenate + NAD+ <=> 3-(4-Hydroxyphenyl)pyruvate + CO2 + NADH + H+ (R01728, EC 1.3.1.12). Catalysed by prephenate dehydrogenase: tyrA (CUTER_00605).
3) 3-(4-Hydroxyphenyl)pyruvate <=> L-Tyrosine. L-Tyrosine + 2-Oxoglutarate <=> 3-(4-Hydroxyphenyl)pyruvate + L-Glutamate (R00734, EC 2.6.1.9). Catalysed by histidinol-phosphate aminotransferase: pat, hisC.

## Further reactions
- L-Arogenate => L-Phenylalanine. L-Arogenate <=> L-Phenylalanine + H2O + CO2 (R00691, EC 4.2.1.51). Catalysed by prephenate dehydratase: pheA.
- Indoleglycerol phosphate <=> Indole. Indoleglycerol phosphate <=> Indole + D-Glyceraldehyde 3-phosphate (R02340, EC 4.2.1.20). Catalysed by tryptophan synthase alpha chain: trpA; tryptophan synthase beta chain: trpB.
- Indole => L-Tryptophan. L-Serine + Indole <=> L-Tryptophan + H2O (R00674, EC 4.2.1.20). Catalysed by tryptophan synthase alpha chain: trpA; tryptophan synthase beta chain: trpB.

## Modules complete in this genome
- Tryptophan biosynthesis, chorismate => tryptophan (M00023)
